UMP biosynthesis via salvage pathway in Paenibacillus mucilaginosus 3016

Class: Pyrimidine metabolism. Proteins placed by automatic annotation (unreviewed entries).

Sub-pathway: UMP from uracil
Step 1 of 1: uracil phosphoribosyltransferase (EC 2.4.2.9). Genes: upp (PM3016_42, H6NT18)
  UMP + diphosphate = 5-phospho-alpha-D-ribose 1-diphosphate + uracil [RHEA:13017]

Sub-pathway: UMP from uridine
Step 1 of 1: uridine/cytidine kinase (EC 2.7.1.48). Genes: udk (PM3016_3324, H6NHU8)
  uridine + ATP = UMP + ADP + H(+) [RHEA:16825]
  cytidine + ATP = CMP + ADP + H(+) [RHEA:24674]
